Protein modification > phosphorylation > protein aspartate phosphatase superfamily > FCP phosphatase families
Brassica napus, MapMan bin assignment (PLAZA 5.0)

Identifier: 18.4.26.1
Parent bin: Protein modification > phosphorylation > protein aspartate phosphatase superfamily
Child terms with annotated genes: Protein modification > phosphorylation > protein aspartate phosphatase superfamily > FCP phosphatase families > subcluster B phosphatase (6); Protein modification > phosphorylation > protein aspartate phosphatase superfamily > FCP phosphatase families > subcluster D phosphatase (11); Protein modification > phosphorylation > protein aspartate phosphatase superfamily > FCP phosphatase families > subcluster E phosphatase (6); Protein modification > phosphorylation > protein aspartate phosphatase superfamily > FCP phosphatase families > subcluster G phosphatase (5); Protein modification > phosphorylation > protein aspartate phosphatase superfamily > FCP phosphatase families > subcluster H/CPL1-2 phosphatase (8); Protein modification > phosphorylation > protein aspartate phosphatase superfamily > FCP phosphatase families > subcluster H/CPL3-4 phosphatase (16); Protein modification > phosphorylation > protein aspartate phosphatase superfamily > FCP phosphatase families > subcluster I phosphatase (7); Protein modification > phosphorylation > protein aspartate phosphatase superfamily > FCP phosphatase families > subcluster J phosphatase (3)

Protein modification > phosphorylation > protein aspartate phosphatase superfamily > FCP phosphatase families > subcluster B phosphatase (6):
A03p05240 A06p45950 A10p25920 C03p06030 C07p29640 C09p65000

Protein modification > phosphorylation > protein aspartate phosphatase superfamily > FCP phosphatase families > subcluster D phosphatase (11):
A07p10230, C07p15760, C07p28810, A08p24850, A08p24860, C03p76180, C03p76170, A07p10240, C05p28520, A06p46440, A09p36680

Protein modification > phosphorylation > protein aspartate phosphatase superfamily > FCP phosphatase families > subcluster E phosphatase (6):
- A09p48910
- A04p30000
- C08p31270
- C06p23220
- A07p22710
- C04p67820

Protein modification > phosphorylation > protein aspartate phosphatase superfamily > FCP phosphatase families > subcluster G phosphatase (5):
C06p10810, C06p16290, A08p00210, C03p93290, A05p17240

Protein modification > phosphorylation > protein aspartate phosphatase superfamily > FCP phosphatase families > subcluster H/CPL1-2 phosphatase (8):
A01p12960 A03p00370 A03p52860 A08p15030 C01p15610 C03p00530 C03p83130 C07p51300

Protein modification > phosphorylation > protein aspartate phosphatase superfamily > FCP phosphatase families > subcluster H/CPL3-4 phosphatase (16):
A03p12450, A03p41310, A05p12000, A05p30020, A05p30350, A10p16170, C01p44510, C01p49270, C03p14660, C03p50450, C03p50470, C04p15540, C05p45290, C05p45930, C09p49840, C09p68490

Protein modification > phosphorylation > protein aspartate phosphatase superfamily > FCP phosphatase families > subcluster I phosphatase (7):
- C04p65450
- A04p28040
- C04p11550
- C08p18780
- A08p30310
- C09p04330
- A09p04120

Protein modification > phosphorylation > protein aspartate phosphatase superfamily > FCP phosphatase families > subcluster J phosphatase (3):
A01p20180 C01p25320 C07p48650
